Tetrahydrofolate interconversion in Williamwhitmania taraxaci

Class: One-carbon metabolism. Proteins placed by automatic annotation (unreviewed entries).

Member: glycine hydroxymethyltransferase (EC 2.1.2.1). Genes: glyA (SAMN05216323_10347, A0A1G6M4B3)
  (6R)-5,10-methylene-5,6,7,8-tetrahydrofolate + glycine + H2O = (6S)-5,6,7,8-tetrahydrofolate + L-serine [RHEA:15481]
Member: methylenetetrahydrofolate reductase (NADH) (EC 1.5.1.54); methylenetetrahydrofolate reductase [NAD(P)H] (EC 1.5.1.20). Genes: SAMN05216323_105911 (A0A1G6Q988)
  (6S)-5-methyl-5,6,7,8-tetrahydrofolate + NAD(+) = (6R)-5,10-methylene-5,6,7,8-tetrahydrofolate + NADH + H(+) [RHEA:19821]
Member: formate--tetrahydrofolate ligase (EC 6.3.4.3). Genes: fhs (SAMN05216323_10203, A0A1G6JFG8)
  (6S)-5,6,7,8-tetrahydrofolate + formate + ATP = (6R)-10-formyltetrahydrofolate + ADP + phosphate [RHEA:20221]
Member: methenyltetrahydrofolate cyclohydrolase (EC 3.5.4.9); methylenetetrahydrofolate dehydrogenase (NADP(+)) (EC 1.5.1.5). Genes: folD (SAMN05216323_101818, A0A1G6J1W8)
  (6R)-5,10-methenyltetrahydrofolate + H2O = (6R)-10-formyltetrahydrofolate + H(+) [RHEA:23700]
  (6R)-5,10-methylene-5,6,7,8-tetrahydrofolate + NADP(+) = (6R)-5,10-methenyltetrahydrofolate + NADPH [RHEA:22812]
